Protein biosynthesis > cytosolic ribosome > small subunit (SSU) > SSU proteome > RPS9 component
Chondrus crispus, MapMan bin assignment (Mercator4 X4, Ensembl Plants 39)

Identifier: 17.1.2.1.10
Parent bin: Protein biosynthesis > cytosolic ribosome > small subunit (SSU) > SSU proteome

Genes assigned to this bin (1):
- CHC_T00006189001 (hypothetical protein)
